Organism: Adhaeribacter soli. Proteins placed by automatic annotation (unreviewed entries).

Sub-pathway: 2-amino-4-hydroxy-6-hydroxymethyl-7,8-dihydropteridine diphosphate from 7,8-dihydroneopterin triphosphate
Step 3 of 4: dihydroneopterin aldolase (EC 4.1.2.25). Genes: folB (F0P94_05145, A0A5N1J2S1)
  7,8-dihydroneopterin = 6-hydroxymethyl-7,8-dihydropterin + glycolaldehyde [RHEA:10540]

Sub-pathway: 5,6,7,8-tetrahydrofolate from 7,8-dihydrofolate
Step 1 of 1: dihydrofolate reductase (EC 1.5.1.3). Genes: F0P94_11570 (A0A5N1IRC0)
  (6S)-5,6,7,8-tetrahydrofolate + NADP(+) = 7,8-dihydrofolate + NADPH + H(+) [RHEA:15009]

Not placed at a step:
Other members. Genes: folK (F0P94_08915, A0A5N1J2P2)

Pathway: tetrahydrofolate biosynthesis (cofactor biosynthesis) in Adhaeribacter soli.
